Pyrimidine biosynthesis in Rathayibacter toxicus 70137

Genome GCF_000875675.1 (Actinomycetota); 9 of 10 orthologous groups present.

- PyrB, Asparta (COG0540; Hte carbamoyltransferase, catalytic subunit): TI83_RS07085 (WP_027691481.1, 318 aa)
- AllB, Dihydroorotase (COG0044; EC 3.5.2.3): TI83_RS07080 (WP_027691480.1, 449 aa)
  (S)-dihydroorotate + H2O = N-carbamoyl-L-aspartate + H(+)
- PyrD, Dihydroorotate dehydrogenase (COG0167; EC 1.3.5.2): TI83_RS05075 (WP_027691951.1, 337 aa)
  (S)-dihydroorotate + a quinone = orotate + a quinol
- PyrE, Orotate phosphoribosyltransferase (COG0461; EC 2.4.2.10): TI83_RS00430 (WP_027692844.1, 182 aa)
  orotidine 5'-phosphate + diphosphate = orotate + 5-phospho-alpha-D-ribose 1-diphosphate
- PyrF, Orotidine-5'-phosphate decarboxylase (COG0284; EC 4.1.1.23): TI83_RS07060 (WP_082038171.1, 293 aa)
  orotidine 5'-phosphate + H(+) = UMP + CO2
- Adk, Adenylate kinase (COG0563; EC 2.7.4.3): TI83_RS02785 (WP_042733864.1, 205 aa), TI83_RS06915 (WP_027691450.1, 188 aa)
  AMP + ATP = 2 ADP
- PyrH, Uridylate kinase (COG0528; EC 2.7.4.22): TI83_RS05700 (WP_027691249.1, 237 aa)
  UMP + ATP = UDP + ADP
- Ndk, Nucleoside diphosphate kinase (COG0105; EC 2.7.4.6): TI83_RS06100 (WP_027691305.1, 146 aa)
  (1) a ribonucleoside 5'-diphosphate + ATP = a ribonucleoside 5'-triphosphate + ADP. (2) a 2'-deoxyribonucleoside 5'-diphosphate + ATP = a 2'-deoxyribonucleoside 5'-triphosphate + ADP
- PyrG, CTP synthase (UTP-ammonia lyase) (COG0504; EC 6.3.4.2): TI83_RS04685 (WP_027692018.1, 579 aa)
  UTP + L-glutamine + ATP + H2O = CTP + L-glutamate + ADP + phosphate + 2 H(+)
Not found in this genome: PyrC (COG0418)
